MapMan bin: RNA processing > pre-mRNA splicing > U2-type-intron-specific major spliceosome > U4/U6 small nuclear ribonucleoprotein particle (snRNP) > protein factor (PRPF31)
Species: Utricularia gibba
Database: MapMan bin assignment (PLAZA 5.0)
Identifier: 16.2.1.3.3
Parent bin: RNA processing > pre-mRNA splicing > U2-type-intron-specific major spliceosome > U4/U6 small nuclear ribonucleoprotein particle (snRNP)

Genes assigned to this bin (1):
- unitig_22.g6933
